# Mesomycoplasma hyorhinis HUB-1

Carbohydrate-active enzymes of this genome, by CAZy family (locus or protein name [GenBank protein]).
Taxonomy ID: 872331
Lineage: cellular organisms; Bacteria; Bacillati; Mycoplasmatota; Mycoplasmoidales; Metamycoplasmataceae; Mesomycoplasma; Mesomycoplasma hyorhinis
Glycoside Hydrolases (GH) in 4 proteins; GlycosylTransferases (GT) in 1 proteins; Carbohydrate-Binding Modules (CBM) in 1 proteins

GH13
  MHR_0187 [ADM21656.1]
  MHR_0552 (AmyC) [ADM22008.1]
GH65
  MHR_0186 [ADM21655.1]
GT2
  MHR_0269 [ADM21736.1]
CBM48+GH13
  MHR_0188 (PulA) [ADM21657.1]